Organism: Prodigiosinella confusarubida. Proteins placed by automatic annotation (unreviewed entries).

Sub-pathway: (S)-malate from isocitrate
Step 2 of 2: malate synthase (EC 2.3.3.9). Genes: Ser39006_004940 (A0A2I5T3S2)
  glyoxylate + acetyl-CoA + H2O = (S)-malate + CoA + H(+) [RHEA:18181]

Pathway: glyoxylate cycle (carbohydrate metabolism) in Prodigiosinella confusarubida.
